EMBL GEMs Streptococcus phocae subsp salmonis C 4: Transport, extracellular
Organism: Streptococcus phocae subsp salmonis C 4
33 reactions and 14 genes.
The model file names no subsystems; reactions are grouped by the subsystem or pathway that their identifiers have in BiGG, VMH, KEGG or MetaCyc, so a group may be only a fragment of its pathway.

1. Acetoacetate transport via proton symport (ACACt2)
   Acetoacetate [extracellular space] + H+ [extracellular space] <-> Acetoacetate [cytosol] + H+ [cytosol]
   Genes: WP_037595425.1

2. Acetaldehyde reversible transport (ACALDt)
   Acetaldehyde [extracellular space] <-> Acetaldehyde [cytosol]
   Genes: none (spontaneous)

3. Alanine-Sodium symporter (ALAt4)
   L-Alanine [extracellular space] + Sodium [extracellular space] -> L-Alanine [cytosol] + Sodium [cytosol]
   Genes: WP_037596691.1

4. D arabinose reversible transport (ARAB_Dt)
   D Arabinose [extracellular space] <-> D Arabinose [cytosol]

5. L arganine reversible transport via proton symport (ARGt2r)
   L-Arginine [extracellular space] + H+ [extracellular space] -> L-Arginine [cytosol] + H+ [cytosol]
   Genes: WP_052123850.1

6. Butyrate transport via proton symport, reversible (BUTt2r)
   Butyrate (n-C4:0) [extracellular space] + H+ [extracellular space] <-> Butyrate (n-C4:0) [cytosol] + H+ [cytosol]
   Genes: WP_037595425.1

7. Benzoate transport (diffusion) (BZt)
   Benzoate [extracellular space] <-> Benzoate [cytosol]
   Genes: none (spontaneous)

8. Choline transport via proton symport (CHLt2)
   Choline [extracellular space] + H+ [extracellular space] <-> Choline [cytosol] + H+ [cytosol]

9. CO2 transporter via diffusion (CO2t)
   CO2 [extracellular space] <-> CO2 [cytosol]
   Genes: none (spontaneous)

10. M-diaminopimelic acid ABC transport (DAPabc)
   ATP [cytosol] + H2O [cytosol] + Meso-2,6-Diaminoheptanedioate [extracellular space] -> Meso-2,6-Diaminoheptanedioate [cytosol] + ADP [cytosol] + H+ [cytosol] + Phosphate [cytosol]

11. Deoxycytidine transport in via proton symport (DCYTt2)
   Deoxycytidine [extracellular space] + H+ [extracellular space] -> Deoxycytidine [cytosol] + H+ [cytosol]

12. Deoxyribose transport via ABC system (DRIBabc)
   ATP [cytosol] + H2O [cytosol] + Deoxyribose [extracellular space] -> ADP [cytosol] + H+ [cytosol] + Phosphate [cytosol] + Deoxyribose [cytosol]
   Genes: WP_037596227.1 and WP_037596229.1 and WP_037596230.1 and WP_037596234.1

13. Glycolate transport via proton symport, reversible (GLYCLTt2r)
   Glycolate [extracellular space] + H+ [extracellular space] <-> Glycolate [cytosol] + H+ [cytosol]

14. Glycerol transport via channel (GLYCt)
   Glycerol [cytosol] <-> Glycerol [extracellular space]
   Genes: WP_037594332.1

15. Guanine reversible transport via proton symport (GUAt2r)
   Guanine [extracellular space] + H+ [extracellular space] -> Guanine [cytosol] + H+ [cytosol]
   Genes: WP_037595249.1

16. H2O transport via diffusion (H2Ot)
   H2O [extracellular space] <-> H2O [cytosol]
   Genes: none (spontaneous)

17. H2St
   Hydrogen sulfide [extracellular space] <-> Hydrogen sulfide [cytosol]
   Genes: none (spontaneous)

18. Hypoxanthine reversible transport via proton symport (HXANt2r)
   H+ [extracellular space] + Hypoxanthine [extracellular space] -> H+ [cytosol] + Hypoxanthine [cytosol]
   Genes: WP_037595249.1

19. Potassium reversible transport  via proton symport (Kt2r)
   H+ [extracellular space] + Potassium [extracellular space] -> H+ [cytosol] + Potassium [cytosol]
   Genes: WP_037595533.1 or WP_037595755.1

20. LYStiDF (LYSt5r)
   L-Lysine [extracellular space] <-> L-Lysine [cytosol]

21. Nicotinic acid transport (NACt)
   Nicotinate [extracellular space] -> Nicotinate [cytosol]

22. Nicotinamide acid uptake (NCAMUP)
   Nicotinamide [extracellular space] -> Nicotinamide [cytosol]

23. Ammonia reversible transport (NH4t)
   Ammonium [extracellular space] <-> Ammonium [cytosol]
   Genes: none (spontaneous)

24. NMN permease (NMNP)
   NMN [extracellular space] -> NMN [cytosol]

25. O2 transport  diffusion (O2t)
   O2 [extracellular space] <-> O2 [cytosol]
   Genes: none (spontaneous)

26. Putrescine/ornithine antiporter (PTRCORNt7)
   Ornithine [cytosol] + Putrescine [extracellular space] <-> Putrescine [cytosol] + Ornithine [extracellular space]
   Genes: WP_037596706.1

27. L-serine via sodium symport (SERt4)
   Sodium [extracellular space] + L-Serine [extracellular space] -> Sodium [cytosol] + L-Serine [cytosol]
   Genes: WP_037595756.1

28. Spermidine transport out via proton antiport (SPMDt3)
   Spermidine [cytosol] + H+ [extracellular space] -> H+ [cytosol] + Spermidine [extracellular space]

29. Succinate transport via proton symport (SUCCt2r)
   H+ [extracellular space] + Succinate [extracellular space] <-> H+ [cytosol] + Succinate [cytosol]

30. Thiamine transport in via proton symport (THMt2)
   H+ [extracellular space] + Thiamin [extracellular space] -> H+ [cytosol] + Thiamin [cytosol]

31. L-threonine  via sodium symport (THRt4)
   Sodium [extracellular space] + L-Threonine [extracellular space] -> Sodium [cytosol] + L-Threonine [cytosol]
   Genes: WP_037595756.1

32. Xanthine reversible transport (XANt)
   Xanthine [extracellular space] <-> Xanthine [cytosol]
   Genes: WP_037594176.1

33. Xanthosine transport in via proton symport (XTSNt2)
   H+ [extracellular space] + Xanthosine [extracellular space] <-> H+ [cytosol] + Xanthosine [cytosol]